# Protein modification > acetylation > NatB N-terminal acetylase complex > auxiliary component NAA25

Organism: Triticum turgidum
Source: MapMan bin assignment (PLAZA 5.0)

Genes assigned to this bin (2):
- TRITD1Bv1G125440
- TRITD1Av1G130220

Identifier: 18.2.2.2
Parent bin: Protein modification > acetylation > NatB N-terminal acetylase complex
